Organism: Chitinophaga japonensis. Proteins placed by automatic annotation (unreviewed entries).

Sub-pathway: 1-deoxy-D-xylulose 5-phosphate from D-glyceraldehyde 3-phosphate and pyruvate
Step 1 of 1: 1-deoxy-D-xylulose-5-phosphate synthase (EC 2.2.1.7). Genes: dxs (LX66_0698, A0A562TEC2)
  D-glyceraldehyde 3-phosphate + pyruvate + H(+) = 1-deoxy-D-xylulose 5-phosphate + CO2 [RHEA:12605]

Pathway: 1-deoxy-D-xylulose 5-phosphate biosynthesis (metabolic intermediate biosynthesis) in Chitinophaga japonensis.
